D-alanine biosynthesis in Reichenbachiella faecimaris

Class: Amino-acid biosynthesis. Proteins placed by automatic annotation (unreviewed entries).

Sub-pathway: D-alanine from L-alanine
Step 1 of 1: alanine racemase (EC 5.1.1.1). Genes: SAMN04488029_1752 (A0A1W2GCB9)
  L-alanine = D-alanine [RHEA:20249]
